Non-alcoholic fatty liver disease - Oryctolagus cuniculus (rabbit)
KEGG pathway ocu04932
Organism: Oryctolagus cuniculus (rabbit) (Eukaryotes > Animals > Mammals > Lagomorpha)
Projected from a reference pathway through KEGG orthologs, so not all of it need apply to this organism.
Class: Human Diseases > Endocrine and metabolic disease

Non-alcoholic fatty liver disease (NAFLD) represents a spectrum ranging from simple steatosis to more severe steatohepatitis with hepatic inflammation and fibrosis, known as nonalcoholic steatohepatitis (NASH). NASH may further lead to cirrhosis and hepatocellular carcinoma (HCC). This map shows a stage-dependent progression of NAFLD. In the first stage of NAFLD, excess lipid accumulation has been demonstrated. The main cause is the induction of insulin resistance, which leads to a defect in insulin suppression of free fatty acids (FAAs) disposal. In addition, two transcription factors, SREBP-1c and PPAR-alpha, activate key enzymes of lipogenesis and increase the synthesis of FAAs in liver. In the second stage, as a consequence of the progression to NASH, the production of reactive oxygen species (ROS) is enhanced due to oxidation stress through mitochondrial beta-oxidation of fatty acids and endoplamic reticulum (ER) stress, leading to lipid peroxidation. The lipid peroxidation can further cause the production of cytokines (Fas ligand, TNF-alpha, IL-8 and TGF), promoting cell death, inflammation and fibrosis. The activation of JNK, which is induced by ER stress, TNF-alpha and FAAs, is also associated with NAFLD progression. Increased JNK promotes cytokine production and initiation of HCC.

Interactions and regulation (reference wiring, genes placed by orthology):
Key: -> activation, -| inhibition, => induced expression, =| repressed expression, --- binding, -+- dissociation, ..> indirect effect, -/- lost interaction, ... state change.
TNF -> TNFRSF1A
TNFRSF1A -> NFKB1/RELA (indirect effect)
NFKB1/RELA => IL6
IL6 -> IL6R
IL6R => SOCS3 (indirect effect)
SOCS3 -| IRS1/IRS2
IRS1/IRS2 -> PIK3CA group (PIK3CA, PIK3CB, PIK3CD, PIK3R3, PIK3R1)
PIK3CA group -> AKT2/AKT3/AKT1 (indirect effect)
AKT2/AKT3/AKT1 -| GSK3A/GSK3B (phosphorylation)
INS -> INSR
INSR -> IRS1/IRS2
LEP -> LEPR
LEPR -> PRKAA2 group (PRKAA2, PRKAA1, PRKAB2, PRKAB1, PRKAG3, PRKAG2, PRKAG1) (indirect effect)
D-Glucose -> MLXIPL/MLXIP/MLX
MLXIPL/MLXIP/MLX => PKLR
NR1H3 => SREBF1
ADIPOQ -> ADIPOR2/ADIPOR1
ADIPOQ -> PPARA (indirect effect)
ADIPOR2/ADIPOR1 -> PRKAA2 group (indirect effect)
MAP3K5 -> MAPK10/MAPK9/MAPK8
MAPK10/MAPK9/MAPK8 -> ITCH (phosphorylation)
ITCH -> CASP8 (indirect effect)
CASP8 -> BID
BID -> CYCS group (CYCS, 100341050 [CYC], 100341515 [CYC], 100351037 [CYC], 100353673 [CYC], 100354468 [CYC], 100354724 [CYC], 100355084 [CYC], 100357329 [CYC], 100357840 [CYC], 103347723 [CYC], 103351673 [CYC], 108175836 [CYC], 108177422 [CYC], 108178730 [CYC], 127483320 [CYC]) (indirect effect)
CYCS group -> CASP3; CASP7 (indirect effect)
MAPK10/MAPK9/MAPK8 -> FOS/JUN/EIF5A
Fatty acid -> PPARA; CDC42/100344482 [CDC42]; RAC1; TNF; ERN1; EIF2AK3 (indirect effect)
Fatty acid -> FASLG
TNF -> MAPK10/MAPK9/MAPK8 (indirect effect)
RAC1 -> MAP3K11
MAP3K11 -> MAPK10/MAPK9/MAPK8 (indirect effect)
CDC42/100344482 [CDC42] -> MAP3K11
EIF2AK3 phosphorylates EIF2S1
EIF2S1 -> ATF4
ATF4 -> DDIT3
DDIT3 -> BCL2L11
BCL2L11 -> BAX
ERN1 -> XBP1/100357982 [XBP1]
XBP1/100357982 [XBP1] => CEBPA
FASLG -> FAS
FAS -> CASP8 (indirect effect)
IKBKB -> NFKB1/RELA
NFKB1/RELA => IL1A/IL1B; TNF

Genes:
SDHA (100328584): succinate dehydrogenase complex flavoprotein subunit [K00234; EC 1.3.5.1]
SDHB (100328585): succinate dehydrogenase complex iron sulfur subunit [K00235; EC 1.3.5.1]
SDHC (103350026): succinate dehydrogenase complex subunit [K00236]
100341256: succinate dehydrogenase (ubiquinone) membrane anchor subunit [K00237]
100346169: succinate dehydrogenase [ubiquinone] cytochrome b small subunit [K00237]
SDHD (108175360): succinate dehydrogenase complex subunit [K00237]
100338645: uncharacterized LOC100338645 [K00411; EC 7.1.1.8]
100348135: LOW QUALITY PROTEIN: cytochrome b-c1 complex subunit Rieske, mitochondrial-like [K00411; EC 7.1.1.8]
UQCRFS1 (100350787): cytochrome b-c1 complex subunit Rieske [K00411; EC 7.1.1.8]
CYTB (808227): cytochrome b [K00412]
100341908: cytochrome c1 [K00413]
CYC1 (127486945): ubiquinol-cytochrome c reductase cytochrome c1 subunit [K00413]
UQCRC1 (100347571): cytochrome b-c1 complex subunit 1, mitochondrial [K00414]
UQCRC2 (100347143): cytochrome b-c1 complex subunit 2 [K00415]
100356308: ubiquinol-cytochrome c reductase core subunit 2 [K00415]
UQCRH (100343982): cytochrome b-c1 complex subunit 6 [K00416]
UQCRB (100337966): cytochrome b-c1 complex subunit 7 [K00417]
UQCRQ (100338219): ubiquinol-cytochrome c reductase, complex III subunit VII [K00418]
100347864: ubiquinol-cytochrome c reductase subunit 9 [K00419]
UQCR10 (100358208): cytochrome b-c1 complex subunit 9 [K00419]
103349485: cytochrome b-c1 complex subunit 10 [K00420]
UQCR11 (127485529): ubiquinol-cytochrome c reductase subunit 10 [K00420]
PIK3CA (100337822): phosphatidylinositol-4,5-bisphosphate 3-kinase catalytic subunit alpha [K00922; EC 2.7.1.153]
PIK3CB (100345181): phosphatidylinositol-4,5-bisphosphate 3-kinase catalytic subunit beta [K00922; EC 2.7.1.153]
PIK3CD (100348663): phosphatidylinositol-4,5-bisphosphate 3-kinase catalytic subunit delta [K00922; EC 2.7.1.153]
BAX (100355675): BCL2 associated X, apoptosis regulator [K02159]
CASP3 (100008840): caspase 3 [K02187; EC 3.4.22.56]
COX1 (808231): cytochrome c oxidase subunit I [K02256; EC 7.1.1.9]
COX2 (808233): cytochrome c oxidase subunit II [K02261]
COX3 (808229): cytochrome c oxidase subunit III [K02262]
COX4I1 (100327269): cytochrome c oxidase subunit IV isoform 1 [K02263]
COX4I2 (100345745): cytochrome c oxidase subunit 4 isoform 2 [K02263]
COX5A (100346411): cytochrome c oxidase subunit 5A [K02264]
COX5B (100343793): cytochrome c oxidase subunit 5B [K02265]
COX6A1 (100327270): cytochrome c oxidase subunit VIa [K02266]
100341219: cytochrome c oxidase subunit 6A2 [K02266]
COX6A2 (100341474): cytochrome c oxidase subunit 6A2 [K02266]
COX6B1 (100346670): cytochrome c oxidase subunit 6B1 [K02267]
100355422: cytochrome c oxidase subunit 6B1-like [K02267]
COX6C (100340645): cytochrome c oxidase subunit 6C [K02268]
100352363: cytochrome c oxidase subunit 6C [K02268]
108176887: cytochrome c oxidase subunit 6C [K02268]
100345955: cytochrome c oxidase subunit 7a [K02270]
COX7A1 (100356756): cytochrome c oxidase subunit 7A1 [K02270]
COX7A2L (100358239): cytochrome c oxidase subunit 7A-related protein [K02270]
COX7A2 (103349801): cytochrome c oxidase subunit 7A2 [K02270]
127484381: cytochrome c oxidase subunit 7a [K02270]
127484606: cytochrome c oxidase subunit 7a [K02270]
127492394: cytochrome c oxidase subunit 7a [K02270]
COX7B2 (100339628): cytochrome c oxidase subunit 7B2 [K02271]
COX7B (100342996): cytochrome c oxidase subunit 7B [K02271]
100345350: cytochrome c oxidase subunit 7b [K02271]
100348984: cytochrome c oxidase subunit 7b [K02271]
100353320: cytochrome c oxidase subunit 7B [K02271]
100356786: cytochrome c oxidase subunit 7b [K02271]
100357660: cytochrome c oxidase subunit 7B [K02271]
108175479: cytochrome c oxidase subunit 7C [K02272]
COX7C (108177262): cytochrome c oxidase subunit 7C [K02272]
108177708: cytochrome c oxidase subunit 7c [K02272]
108178067: cytochrome c oxidase subunit 7c [K02272]
COX8A (100343255): cytochrome c oxidase subunit 8A [K02273]
100354254: cytochrome c oxidase subunit 8B [K02273]
NFKB1 (100349426): nuclear factor kappa [K02580]
PIK3R3 (100345250): phosphatidylinositol 3-kinase regulatory subunit gamma [K02649]
PIK3R1 (100357841): phosphoinositide-3-kinase regulatory subunit 1 [K02649]
GSK3B (100348842): glycogen synthase kinase 3 beta [K03083; EC 2.7.11.26]
TNF (100009088): tumor necrosis factor [K03156]
TNFRSF1A (100346106): TNF receptor superfamily member 1A [K03158]
EIF2S1 (100339093): eukaryotic translation initiation factor 2 subunit alpha [K03237]
NDUFS1 (100341941): NADH:ubiquinone oxidoreductase core subunit S1 [K03934; EC 7.1.1.2]
NDUFS2 (100352168): NADH:ubiquinone oxidoreductase core subunit S2 [K03935; EC 7.1.1.2]
NDUFS3 (100355349): NADH:ubiquinone oxidoreductase core subunit S3 [K03936; EC 7.1.1.2]
NDUFS4 (100344233): NADH:ubiquinone oxidoreductase subunit S4 [K03937]
NDUFS5 (100342714): NADH:ubiquinone oxidoreductase subunit S5 [K03938]
NDUFS6 (100345307): NADH:ubiquinone oxidoreductase subunit S6 [K03939]
127490235: NADH dehydrogenase (ubiquinone) Fe-S protein 6 [K03939]
NDUFS8 (127486867): NADH dehydrogenase [ubiquinone] iron-sulfur protein 8, mitochondrial isoform X1 [K03941; EC 7.1.1.2]
NDUFV1 (127486372): NADH dehydrogenase [ubiquinone] flavoprotein 1, mitochondrial [K03942; EC 7.1.1.2]
NDUFV2 (100358684): NADH:ubiquinone oxidoreductase core subunit V2 [K03943; EC 7.1.1.2]
NDUFV3 (103346740): NADH dehydrogenase [ubiquinone] flavoprotein 3, mitochondrial [K03944]
108177067: NADH dehydrogenase (ubiquinone) 1 alpha subcomplex subunit 1 [K03945]
NDUFA2 (100351141): NADH:ubiquinone oxidoreductase subunit A2 [K03946]
NDUFA3 (100356374): NADH:ubiquinone oxidoreductase subunit A3 [K03947]
COXFA4 (100347823): NDUFA4, mitochondrial complex associated [K03948]
COXFA4L2 (100356593): NDUFA4, mitochondrial complex associated like 2 [K03948]
108175419: NADH dehydrogenase (ubiquinone) 1 alpha subcomplex subunit 4 [K03948]
100344827: NADH dehydrogenase [ubiquinone] 1 alpha subcomplex subunit 5-like [K03949]
NDUFA5 (100348563): NADH:ubiquinone oxidoreductase subunit A5 [K03949]
NDUFA6 (100349288): NADH:ubiquinone oxidoreductase subunit A6 [K03950]
NDUFA7 (100352718): NADH:ubiquinone oxidoreductase subunit A7 [K03951]
NDUFA8 (100347938): NADH:ubiquinone oxidoreductase subunit A8 [K03952]
NDUFA9 (100352330): NADH:ubiquinone oxidoreductase subunit A9 [K03953]
NDUFA10 (100342678): NADH:ubiquinone oxidoreductase subunit A10 [K03954]
100341993: NADH dehydrogenase (ubiquinone) 1 alpha/beta subcomplex 1, acyl-carrier protein [K03955]
NDUFAB1 (100349320): NADH:ubiquinone oxidoreductase subunit AB1 [K03955]
NDUFA11 (100349642): NADH:ubiquinone oxidoreductase subunit A11 [K03956]
NDUFB1 (103348994): NADH:ubiquinone oxidoreductase subunit B1 [K03957]
127484881: NADH dehydrogenase (ubiquinone) 1 beta subcomplex subunit 1 [K03957]
NDUFB2 (100350704): NADH:ubiquinone oxidoreductase subunit B2 [K03958]
NDUFB3 (100354603): NADH:ubiquinone oxidoreductase subunit B3 [K03959]
NDUFB4 (100345777): NADH:ubiquinone oxidoreductase subunit B4 [K03960]
NDUFB5 (100339082): NADH:ubiquinone oxidoreductase subunit B5 [K03961]
NDUFB6 (100347288): NADH:ubiquinone oxidoreductase subunit B6 [K03962]
NDUFB7 (127488114): NADH dehydrogenase (ubiquinone) 1 beta subcomplex subunit 7 [K03963]
NDUFB8 (100346817): NADH:ubiquinone oxidoreductase subunit B8 [K03964]
NDUFB9 (100008594): NADH:ubiquinone oxidoreductase subunit B9 [K03965]
NDUFB9 (127486440): NADH dehydrogenase (ubiquinone) 1 beta subcomplex subunit 9 [K03965]
NDUFB10 (127486401): NADH dehydrogenase (ubiquinone) 1 beta subcomplex subunit 10 [K03966]
NDUFC1 (103350693): NADH:ubiquinone oxidoreductase subunit C1 [K03967]
NDUFC2 (100347545): NADH:ubiquinone oxidoreductase subunit C2 [K03968]
ATF4 (100339383): activating transcription factor 4 [K04374]
FOS (100338345): Fos proto-oncogene, AP-1 transcription factor subunit [K04379]
IL1A (100009250): interleukin 1 alpha [K04383]
FASLG (100344073): Fas ligand [K04389]
FAS (100008609): Fas cell surface death receptor [K04390]
RAC1 (100339873): ras-related C3 botulinum toxin substrate 1 (rho family, small GTP binding protein Rac1) [K04392]
CDC42 (100008965): cell division cycle 42 [K04393]
100344482: cell division control protein 42 homolog [K04393]
CASP7 (100101591): caspase 7 [K04397; EC 3.4.22.60]
CASP8 (100348477): caspase 8 [K04398; EC 3.4.22.61]
MAP3K11 (100356691): mitogen-activated protein kinase kinase kinase 11 [K04419; EC 2.7.11.25]
MAP3K5 (100340498): mitogen-activated protein kinase kinase kinase 5 [K04426; EC 2.7.11.25]
MAPK10 (100337999): mitogen-activated protein kinase 10 [K04440; EC 2.7.11.24]
MAPK9 (100342664): mitogen-activated protein kinase 9 [K04440; EC 2.7.11.24]
MAPK8 (100346929): mitogen-activated protein kinase 8 [K04440; EC 2.7.11.24]
MAPK14 (100341695): mitogen-activated protein kinase 14 [K04441; EC 2.7.11.24]
MAPK13 (100344161): mitogen-activated protein kinase 13 [K04441; EC 2.7.11.24]
MAPK12 (100350614): mitogen-activated protein kinase 12 [K04441; EC 2.7.11.24]
MAPK11 (103346035): mitogen-activated protein kinase 11 [K04441; EC 2.7.11.24]
JUN (100008856): Jun proto-oncogene, AP-1 transcription factor subunit [K04448]
EIF5A (100338341): eukaryotic translation initiation factor 5A [K04448]
DDIT3 (100338439): DNA damage inducible transcript 3 [K04452]
AKT2 (100342852): AKT serine/threonine kinase 2 [K04456; EC 2.7.11.1]
AKT3 (100353706): AKT serine/threonine kinase 3 [K04456; EC 2.7.11.1]
AKT1 (127486116): RAC-alpha serine/threonine-protein kinase isoform X1 [K04456; EC 2.7.11.1]
IL1B (100008990): interleukin 1 beta [K04519]
INS (100009181): insulin [K04526]
INSR (100008911): insulin receptor [K04527; EC 2.7.10.1]
SOCS3 (103346588): suppressor of cytokine signaling 3 [K04696]
BID (100355991): BH3 interacting domain death agonist [K04726]
RELA (127485184): transcription factor p65 isoform X1 [K04735]
IL6R (100347752): interleukin 6 receptor [K05055]
LEPR (100351924): leptin receptor [K05062]
IL6 (100008733): interleukin 6 [K05405]
LEP (100008747): leptin [K05424]
ITCH (100356696): itchy E3 ubiquitin protein ligase [K05632; EC 2.3.2.26]
IRS2 (103349113): insulin receptor substrate 2 [K07187]
SREBF1 (103346501): sterol regulatory element binding transcription factor 1 [K07197]
PRKAA2 (100340670): protein kinase AMP-activated catalytic subunit alpha 2 [K07198; EC 2.7.11.31]
PRKAA1 (100358166): protein kinase AMP-activated catalytic subunit alpha 1 [K07198; EC 2.7.11.31]
PRKAB2 (100340412): protein kinase AMP-activated non-catalytic subunit beta 2 [K07199]
PRKAB1 (100348780): protein kinase AMP-activated non-catalytic subunit beta 1 [K07199]
PRKAG3 (100352581): protein kinase AMP-activated non-catalytic subunit gamma 3 [K07200]
PRKAG2 (100353180): protein kinase AMP-activated non-catalytic subunit gamma 2 [K07200]
PRKAG1 (100356542): protein kinase AMP-activated non-catalytic subunit gamma 1 [K07200]
IKBKB (100356401): inhibitor of nuclear factor kappa [K07209; EC 2.7.11.10]
PPARA (100356422): peroxisome proliferator activated receptor alpha [K07294]
ADIPOQ (100009027): adiponectin, C1Q and collagen domain containing [K07296]
ADIPOR2 (100144331): adiponectin receptor 2 [K07297]
ADIPOR1 (100144332): adiponectin receptor 1 [K07297]
100342322: cytochrome P450 2E1 [K07415; EC 1.14.14.-]
CYP2E (100342572): cytochrome P450 2E1 [K07415; EC 1.14.14.-]
PPARG (100008892): peroxisome proliferator activated receptor gamma [K08530]
NR1H3 (100352900): oxysterols receptor LXR-alpha [K08536]
100341050: cytochrome c-like [K08738]
CYCS (100341175): cytochrome c [K08738]
100341515: cytochrome c-like [K08738]
100351037: cytochrome c-like [K08738]
100353673: cytochrome c [K08738]
100354468: cytochrome c-like [K08738]
100354724: cytochrome c-like [K08738]
100355084: cytochrome c [K08738]
100357329: cytochrome c [K08738]
100357840: cytochrome c-like [K08738]
103347723: cytochrome c-like [K08738]
103351673: cytochrome c-like [K08738]
108175836: cytochrome c [K08738]
108177422: cytochrome c-like [K08738]
108178730: cytochrome c-like [K08738]
127483320: cytochrome c [K08738]
GSK3A (100339192): glycogen synthase kinase-3 alpha [K08822; EC 2.7.11.26]
ERN1 (100357346): endoplasmic reticulum to nucleus signaling 1 [K08852; EC 2.7.11.1, 3.1.26.-]
EIF2AK3 (100354847): eukaryotic translation initiation factor 2 alpha kinase 3 [K08860; EC 2.7.11.1]
XBP1 (100339940): X-box binding protein 1 [K09027]
100357982: uncharacterized LOC100357982 [K09027]
CEBPA (100358602): CCAAT/enhancer-binding protein alpha [K09055]
MLXIPL (100341991): carbohydrate-responsive element-binding protein isoform X1 [K09113]
MLXIP (100344781): MLX-interacting protein [K09113]
MLX (100349784): max-like protein X isoform X1 [K09113]
CXCL8 (100009129): C-X-C motif chemokine ligand 8 [K10030]
NDUFB11 (100339424): NADH:ubiquinone oxidoreductase subunit B11 [K11351]
NDUFA12 (100355529): NADH:ubiquinone oxidoreductase subunit A12 [K11352]
NDUFA13 (103346555): NADH:ubiquinone oxidoreductase subunit A13 [K11353]
PKLR (100355056): pyruvate kinase, liver and RBC [K12406; EC 2.7.1.40]
TGFB1 (100008645): transforming growth factor beta-1 [K13375]
100352301: transforming growth factor beta-1 [K13375]
100352552: transforming growth factor beta-1 [K13375]
100352810: transforming growth factor beta-1 [K13375]
100353067: transforming growth factor beta-1 [K13375]
103345448: transforming growth factor beta-1 [K13375]
103345451: transforming growth factor beta-1 [K13375]
103345452: transforming growth factor beta-1-like [K13375]
108175468: transforming growth factor beta-1-like [K13375]
IRS1 (100339981): insulin receptor substrate 1 [K16172]
BCL2L11 (100345483): BCL2 like 11 [K16341]
